A KEGG organism pathway
Organism: Aminirod propionatiphilus (Prokaryotes > Bacteria > Synergistota > Aminirod)
Derived from the reference map by orthology, which does not show that the pathway is active here.

Reactions
- Pyruvate <=> Acetyl-CoA. 2 Reduced ferredoxin + Acetyl-CoA + CO2 + 2 H+ <=> 2 Oxidized ferredoxin + Pyruvate + CoA (R01196, EC 1.2.7.1, 1.2.7.11). Catalysed by 2-oxoglutarate/2-oxoacid ferredoxin oxidoreductase subunit alpha: KIH16_04655, KIH16_06425, vorB (KIH16_07280); 2-oxoglutarate/2-oxoacid ferredoxin oxidoreductase subunit beta: KIH16_04660, KIH16_06430, KIH16_07275; pyruvate-ferredoxin/flavodoxin oxidoreductase: nifJ (KIH16_05175), nifJ (KIH16_10135).
- Pyruvate <=> Acetyl-CoA. Pyruvate + CoA + Oxidized flavodoxin <=> Acetyl-CoA + CO2 + Reduced flavodoxin (R10866, EC 1.2.8.1). Catalysed by pyruvate-ferredoxin/flavodoxin oxidoreductase: nifJ.
- Pyruvate <=> Phosphoenolpyruvate. ATP + Pyruvate + Orthophosphate <=> AMP + Phosphoenolpyruvate + Diphosphate (R00206, EC 2.7.9.1). Catalysed by pyruvate, orthophosphate dikinase: ppdK (KIH16_07485).
- Acetyl phosphate <=> Acetate. ATP + Acetate <=> ADP + Acetyl phosphate (R00315, EC 2.7.2.1). Catalysed by acetate kinase: KIH16_06070.
- Phosphoenolpyruvate => Pyruvate. ATP + Pyruvate <=> ADP + Phosphoenolpyruvate (R00200, EC 2.7.1.40). Catalysed by pyruvate kinase: pyk (KIH16_07640).
- Acetyl-CoA => Acetoacetyl-CoA. 2 Acetyl-CoA <=> CoA + Acetoacetyl-CoA (R00238, EC 2.3.1.9). Catalysed by acetyl-CoA C-acetyltransferase: KIH16_08290.
- (S)-Malate <=> Pyruvate. (S)-Malate + NAD+ <=> Pyruvate + CO2 + NADH + H+ (R00214, EC 1.1.1.38). Catalysed by malate dehydrogenase (oxaloacetate-decarboxylating): KIH16_02205, KIH16_08110.
- Acetyl-CoA => alpha-Isopropylmalate. alpha-Isopropylmalate + CoA <=> Acetyl-CoA + 3-Methyl-2-oxobutanoic acid + H2O (R01213, EC 2.3.3.13). Catalysed by 2-isopropylmalate synthase: KIH16_00105.
- Oxaloacetate <=> Phosphoenolpyruvate. ATP + Oxaloacetate <=> ADP + Phosphoenolpyruvate + CO2 (R00341, EC 4.1.1.49). Catalysed by phosphoenolpyruvate carboxykinase (ATP): KIH16_00400.
- Phosphoenolpyruvate => Pyruvate. Nucleoside triphosphate + Pyruvate <=> NDP + Phosphoenolpyruvate (R02320, EC 2.7.1.40). Catalysed by pyruvate kinase: pyk.
- Oxaloacetate => Pyruvate. Oxaloacetate + 2 Sodium cation <=> Pyruvate + CO2 + 2 Sodium cation (R12212, EC 7.2.4.2). Catalysed by oxaloacetate decarboxylase (Na+ extruding) subunit alpha: KIH16_07545; carboxybiotin decarboxylase: KIH16_02190, KIH16_03890, KIH16_06880.
- (S)-Malate <=> Fumarate. (S)-Malate <=> Fumarate + H2O (R01082, EC 4.2.1.2). Catalysed by fumarate hydratase subunit alpha: KIH16_02195, KIH16_11030; fumarate hydratase subunit beta: KIH16_02200, KIH16_11035.
- (S)-Lactate <=> (R)-Lactate (R01450, EC 5.1.2.1). Catalysed by lactate racemase: larA (KIH16_01215), KIH16_11775.
- Ethanol <=> Acetaldehyde. Ethanol + NAD+ <=> Acetaldehyde + NADH + H+ (R00754, EC 1.1.1.1). Catalysed by alcohol dehydrogenase: KIH16_12150.
- (R)-S-Lactoylglutathione => (R)-Lactate. (R)-S-Lactoylglutathione + H2O <=> Glutathione + (R)-Lactate (R01736, EC 3.1.2.6). Catalysed by hydroxyacylglutathione hydrolase: KIH16_09135.

Name of this pathway: Pyruvate metabolism - Aminirod propionatiphilus
KEGG pathway aprp00620
Class: Metabolism > Carbohydrate metabolism

Modules complete in this genome
- Pyruvate oxidation, pyruvate => acetyl-CoA (M00307)
